Protein pupylation in Streptomyces boncukensis

Class: Protein modification. Proteins placed by automatic annotation (unreviewed entries).

Other members. Genes: pafA (G5C65_02995, A0A6G4WPZ4)
